Regulon: Peinf101Scf00358g02010 targets (part 4 of 8)
Species: Petunia inflata
Database: PlantRegMap
Method: promoter scan with the factor's binding motif, no further support

Genes with the motif in their promoter, continued:
Peinf101Scf00606g02004, Peinf101Scf00606g02020, Peinf101Scf00606g03009, Peinf101Scf00606g03014, Peinf101Scf00606g03020, Peinf101Scf00606g03026, Peinf101Scf00606g03028, Peinf101Scf00606g04006, Peinf101Scf00606g04020, Peinf101Scf00606g04021, Peinf101Scf00606g04025, Peinf101Scf00606g05026, Peinf101Scf00606g05027, Peinf101Scf00606g05028, Peinf101Scf00606g05031, Peinf101Scf00606g06013, Peinf101Scf00606g08021, Peinf101Scf00606g09006, Peinf101Scf00606g10027, Peinf101Scf00606g10032, Peinf101Scf00606g10036, Peinf101Scf00607g00012, Peinf101Scf00607g00013, Peinf101Scf00607g00014, Peinf101Scf00609g02006,
Peinf101Scf00609g04001, Peinf101Scf00609g07006, Peinf101Scf00610g04002, Peinf101Scf00610g08014, Peinf101Scf00610g08019, Peinf101Scf00610g10006, Peinf101Scf00610g10013, Peinf101Scf00612g00004, Peinf101Scf00613g00014, Peinf101Scf00613g02005, Peinf101Scf00613g02013, Peinf101Scf00613g04009, Peinf101Scf00613g10002, Peinf101Scf00614g00012, Peinf101Scf00614g01013, Peinf101Scf00614g02018, Peinf101Scf00614g03020, Peinf101Scf00614g03024, Peinf101Scf00614g04022, Peinf101Scf00614g05003, Peinf101Scf00614g05014, Peinf101Scf00614g06022, Peinf101Scf00614g06036, Peinf101Scf00614g07021, Peinf101Scf00614g07022,
Peinf101Scf00614g07031, Peinf101Scf00614g09006, Peinf101Scf00614g09009, Peinf101Scf00614g09010, Peinf101Scf00614g11024, Peinf101Scf00614g12012, Peinf101Scf00614g13006, Peinf101Scf00614g13022, Peinf101Scf00614g13023, Peinf101Scf00614t03001, Peinf101Scf00615g00011, Peinf101Scf00616g00014, Peinf101Scf00618g00007, Peinf101Scf00618g03019, Peinf101Scf00618g06002, Peinf101Scf00620g01017, Peinf101Scf00620g02020, Peinf101Scf00620g06004, Peinf101Scf00620g07016, Peinf101Scf00620g07017, Peinf101Scf00620g07020, Peinf101Scf00620t03003, Peinf101Scf00622g02009, Peinf101Scf00622g07006, Peinf101Scf00622g09009,
Peinf101Scf00623g00004, Peinf101Scf00623g02016, Peinf101Scf00623g03003, Peinf101Scf00623g03007, Peinf101Scf00623g04003, Peinf101Scf00623g04025, Peinf101Scf00625g00004, Peinf101Scf00625g09014, Peinf101Scf00625g16001, Peinf101Scf00629g07019, Peinf101Scf00630g00008, Peinf101Scf00630g01006, Peinf101Scf00630g02017, Peinf101Scf00630g10013, Peinf101Scf00630g10017, Peinf101Scf00631g00003, Peinf101Scf00631g00009, Peinf101Scf00631g01002, Peinf101Scf00631g01005, Peinf101Scf00631g01006, Peinf101Scf00631g01018, Peinf101Scf00631g03021, Peinf101Scf00631g05014, Peinf101Scf00631g07016, Peinf101Scf00633g00018,
Peinf101Scf00633g01019, Peinf101Scf00633g01023, Peinf101Scf00633g01028, Peinf101Scf00633g01033, Peinf101Scf00633g03005, Peinf101Scf00633g03009, Peinf101Scf00633g03021, Peinf101Scf00633g03023, Peinf101Scf00633g04005, Peinf101Scf00633g04015, Peinf101Scf00633g04019, Peinf101Scf00633g04020, Peinf101Scf00633g04022, Peinf101Scf00633g05022, Peinf101Scf00633g05023, Peinf101Scf00633g05029, Peinf101Scf00633g05030, Peinf101Scf00633g06019, Peinf101Scf00633g06020, Peinf101Scf00633g06028, Peinf101Scf00633g07004, Peinf101Scf00633g07033, Peinf101Scf00633g07041, Peinf101Scf00633g07043, Peinf101Scf00633g07045,
Peinf101Scf00633t05001, Peinf101Scf00634g02006, Peinf101Scf00634g02015, Peinf101Scf00634g02019, Peinf101Scf00634g04013, Peinf101Scf00634g05007, Peinf101Scf00634g06012, Peinf101Scf00634g08003, Peinf101Scf00634g09002, Peinf101Scf00635g02013, Peinf101Scf00635g03002, Peinf101Scf00635g05018, Peinf101Scf00635g05020, Peinf101Scf00635g06002, Peinf101Scf00635g07012, Peinf101Scf00635g07015, Peinf101Scf00635g07020, Peinf101Scf00637g02006, Peinf101Scf00637g03001, Peinf101Scf00639g01015, Peinf101Scf00639g01016, Peinf101Scf00639g03005, Peinf101Scf00639g04008, Peinf101Scf00639g04009, Peinf101Scf00639g06008,
Peinf101Scf00639t01001, Peinf101Scf00640g01009, Peinf101Scf00641g01013, Peinf101Scf00642g03015, Peinf101Scf00642g03021, Peinf101Scf00642g04021, Peinf101Scf00642g04024, Peinf101Scf00643g00008, Peinf101Scf00643g01003, Peinf101Scf00643g02009, Peinf101Scf00643g03009, Peinf101Scf00643g03010, Peinf101Scf00645g01008, Peinf101Scf00645g01010, Peinf101Scf00645g01012, Peinf101Scf00645g02002, Peinf101Scf00645g02006, Peinf101Scf00645g03016, Peinf101Scf00645g04010, Peinf101Scf00645g05011, Peinf101Scf00645g05019, Peinf101Scf00645g06001, Peinf101Scf00645g08001, Peinf101Scf00645g08023, Peinf101Scf00645g08027,
Peinf101Scf00645g09008, Peinf101Scf00645g09009, Peinf101Scf00645g10016, Peinf101Scf00645g10021, Peinf101Scf00645g14011, Peinf101Scf00645g14012, Peinf101Scf00647g01008, Peinf101Scf00647g05009, Peinf101Scf00647g06004, Peinf101Scf00647g09010, Peinf101Scf00648g00001, Peinf101Scf00650g00018, Peinf101Scf00650g00019, Peinf101Scf00650g03018, Peinf101Scf00650g04003, Peinf101Scf00650g07028, Peinf101Scf00650g07033, Peinf101Scf00650g08021, Peinf101Scf00650g08027, Peinf101Scf00650g09017, Peinf101Scf00650g09024, Peinf101Scf00650g10009, Peinf101Scf00650g10012, Peinf101Scf00650g10046, Peinf101Scf00650g11028,
Peinf101Scf00650g11038, Peinf101Scf00650g11044, Peinf101Scf00650g11046, Peinf101Scf00650g12022, Peinf101Scf00650g12030, Peinf101Scf00650g13003, Peinf101Scf00650g13034, Peinf101Scf00650g13037, Peinf101Scf00650g13053, Peinf101Scf00650g14036, Peinf101Scf00650g14040, Peinf101Scf00650g14042, Peinf101Scf00650g16003, Peinf101Scf00650g16008, Peinf101Scf00650g16030, Peinf101Scf00650g17005, Peinf101Scf00650g18007, Peinf101Scf00650g18019, Peinf101Scf00650g18028, Peinf101Scf00650g18034, Peinf101Scf00650g19028, Peinf101Scf00650g20026, Peinf101Scf00650g21004, Peinf101Scf00650g21032, Peinf101Scf00650g21036,
Peinf101Scf00650g21043, Peinf101Scf00650g21046, Peinf101Scf00650g22036, Peinf101Scf00650g22040, Peinf101Scf00650g22051, Peinf101Scf00650g23009, Peinf101Scf00650g23047, Peinf101Scf00650g23049, Peinf101Scf00650g24029, Peinf101Scf00650g24034, Peinf101Scf00650g25004, Peinf101Scf00650g25031, Peinf101Scf00650g25034, Peinf101Scf00650g26004, Peinf101Scf00650g26026, Peinf101Scf00650g28013, Peinf101Scf00650g28033, Peinf101Scf00650g28044, Peinf101Scf00650g28045, Peinf101Scf00650g29060, Peinf101Scf00650g29065, Peinf101Scf00650t25001, Peinf101Scf00652g00009, Peinf101Scf00652g00016, Peinf101Scf00652g00018,
Peinf101Scf00652g01006, Peinf101Scf00652g03017, Peinf101Scf00652g04006, Peinf101Scf00652g06014, Peinf101Scf00652g08004, Peinf101Scf00652g08019, Peinf101Scf00652g09010, Peinf101Scf00652g09011, Peinf101Scf00652g10017, Peinf101Scf00652g11001, Peinf101Scf00652g11016, Peinf101Scf00652g12006, Peinf101Scf00652g13017, Peinf101Scf00653g03011, Peinf101Scf00655g00020, Peinf101Scf00655g01003, Peinf101Scf00655g04020, Peinf101Scf00655g04028, Peinf101Scf00655g05010, Peinf101Scf00655g06004, Peinf101Scf00655g06015, Peinf101Scf00655g07015, Peinf101Scf00655g08010, Peinf101Scf00655g11002, Peinf101Scf00655g11011,
Peinf101Scf00655g12012, Peinf101Scf00655g15010, Peinf101Scf00655g16014, Peinf101Scf00657g00005, Peinf101Scf00657g00013, Peinf101Scf00657g01019, Peinf101Scf00657g02010, Peinf101Scf00657g03026, Peinf101Scf00657g03027, Peinf101Scf00657g04008, Peinf101Scf00657g05015, Peinf101Scf00657g05018, Peinf101Scf00657g07009, Peinf101Scf00659g00012, Peinf101Scf00660g01018, Peinf101Scf00660g01021, Peinf101Scf00660g02003, Peinf101Scf00660g04011, Peinf101Scf00661g00020, Peinf101Scf00661g01004, Peinf101Scf00661g01038, Peinf101Scf00661g02017, Peinf101Scf00661g02033, Peinf101Scf00661g02038, Peinf101Scf00661g02041,
Peinf101Scf00661g03013, Peinf101Scf00661g04007, Peinf101Scf00661g04041, Peinf101Scf00661g04043, Peinf101Scf00661g04052, Peinf101Scf00661g05046, Peinf101Scf00661g05047, Peinf101Scf00661g05051, Peinf101Scf00661t00001, Peinf101Scf00663g00014, Peinf101Scf00664g00009, Peinf101Scf00664g01024, Peinf101Scf00664g02009, Peinf101Scf00664g05009, Peinf101Scf00664g05015, Peinf101Scf00664g08002, Peinf101Scf00664g10002, Peinf101Scf00664g10027, Peinf101Scf00664g12011, Peinf101Scf00664g13022, Peinf101Scf00664t08001, Peinf101Scf00664t13001, Peinf101Scf00665g00009, Peinf101Scf00665g00010, Peinf101Scf00665g01003,
Peinf101Scf00665g01008, Peinf101Scf00665g01041, Peinf101Scf00665g01045, Peinf101Scf00665g02025, Peinf101Scf00665g02029, Peinf101Scf00665g02030, Peinf101Scf00665g02038, Peinf101Scf00665g03003, Peinf101Scf00665g03006, Peinf101Scf00665g03007, Peinf101Scf00665g03025, Peinf101Scf00665g03027, Peinf101Scf00665g04005, Peinf101Scf00665g04013, Peinf101Scf00665g06004, Peinf101Scf00665g06022, Peinf101Scf00665g06024, Peinf101Scf00665g06026, Peinf101Scf00665g07012, Peinf101Scf00665g07027, Peinf101Scf00665g07033, Peinf101Scf00665g08033, Peinf101Scf00665g08036, Peinf101Scf00665g08038, Peinf101Scf00665g08042,
Peinf101Scf00665g09010, Peinf101Scf00665g09014, Peinf101Scf00665g09016, Peinf101Scf00665g11002, Peinf101Scf00665g11028, Peinf101Scf00665g12022, Peinf101Scf00665g12025, Peinf101Scf00665g13008, Peinf101Scf00665g13016, Peinf101Scf00665g13017, Peinf101Scf00665g14018, Peinf101Scf00665g15011, Peinf101Scf00665g15024, Peinf101Scf00665g16020, Peinf101Scf00665g16029, Peinf101Scf00665g17025, Peinf101Scf00665g17030, Peinf101Scf00665g18005, Peinf101Scf00665g18017, Peinf101Scf00665g19032, Peinf101Scf00665g21001, Peinf101Scf00665g21021, Peinf101Scf00665g22050, Peinf101Scf00665g22054, Peinf101Scf00665g23014,
Peinf101Scf00665g23015, Peinf101Scf00665g23018, Peinf101Scf00665g24018, Peinf101Scf00665g24019, Peinf101Scf00665g25003, Peinf101Scf00665g25047, Peinf101Scf00665g25050, Peinf101Scf00665g25054, Peinf101Scf00667g01011, Peinf101Scf00668g00011, Peinf101Scf00668g02011, Peinf101Scf00670g01010, Peinf101Scf00670g03018, Peinf101Scf00670g04012, Peinf101Scf00670g04013, Peinf101Scf00670g06012, Peinf101Scf00670g07008, Peinf101Scf00670g08005, Peinf101Scf00670g08009, Peinf101Scf00670g09024, Peinf101Scf00671g00004, Peinf101Scf00671g01004, Peinf101Scf00671g04019, Peinf101Scf00672g06014, Peinf101Scf00672g07011,
Peinf101Scf00672g08001, Peinf101Scf00672g10013, Peinf101Scf00672g11003, Peinf101Scf00672g11016, Peinf101Scf00672g12025, Peinf101Scf00672g12026, Peinf101Scf00672g13030, Peinf101Scf00674g02008, Peinf101Scf00674g02022, Peinf101Scf00674g03011, Peinf101Scf00674g04010, Peinf101Scf00674g04013, Peinf101Scf00674g05006, Peinf101Scf00674g06003, Peinf101Scf00674g06015, Peinf101Scf00674g07017, Peinf101Scf00674t06001, Peinf101Scf00675g00001, Peinf101Scf00675g01010, Peinf101Scf00675g05002, Peinf101Scf00675g05009, Peinf101Scf00676g00018, Peinf101Scf00677g05009, Peinf101Scf00677g05016, Peinf101Scf00677g08008,
Peinf101Scf00677g10009, Peinf101Scf00677g11007, Peinf101Scf00677g12019, Peinf101Scf00677g12020, Peinf101Scf00677g13018, Peinf101Scf00677g14008, Peinf101Scf00678g03010, Peinf101Scf00678g04009, Peinf101Scf00678t03001, Peinf101Scf00679g00014, Peinf101Scf00679g00015, Peinf101Scf00679g00016, Peinf101Scf00679g01022, Peinf101Scf00679g09004, Peinf101Scf00679g10005, Peinf101Scf00679g11007, Peinf101Scf00679g12007, Peinf101Scf00679g12015, Peinf101Scf00679g12020, Peinf101Scf00680g03017, Peinf101Scf00680g04012, Peinf101Scf00680g04017, Peinf101Scf00680g05001, Peinf101Scf00680g05018, Peinf101Scf00680g05019,
Peinf101Scf00680g06003, Peinf101Scf00680g06018, Peinf101Scf00680g07008, Peinf101Scf00680g07022, Peinf101Scf00680g07024, Peinf101Scf00680g08011, Peinf101Scf00681g00004, Peinf101Scf00682g01012, Peinf101Scf00682g01030, Peinf101Scf00682g01045, Peinf101Scf00682g01057, Peinf101Scf00683g00002, Peinf101Scf00685g03010, Peinf101Scf00685g08009, Peinf101Scf00686g01014, Peinf101Scf00686g01026, Peinf101Scf00686g01027, Peinf101Scf00686g02015, Peinf101Scf00686g02036, Peinf101Scf00686g02037, Peinf101Scf00686g02048, Peinf101Scf00686g02055, Peinf101Scf00688g00007, Peinf101Scf00688g09001, Peinf101Scf00688g09011,
Peinf101Scf00688g11001, Peinf101Scf00688g11019, Peinf101Scf00689g01001, Peinf101Scf00689g01003, Peinf101Scf00690g00014, Peinf101Scf00692g00016, Peinf101Scf00692g00018, Peinf101Scf00692g03015, Peinf101Scf00692g04010, Peinf101Scf00692g09015, Peinf101Scf00692g10010, Peinf101Scf00692g11015, Peinf101Scf00692g12010, Peinf101Scf00692g13004, Peinf101Scf00692g13009, Peinf101Scf00692g13014, Peinf101Scf00692g15015, Peinf101Scf00692g15017, Peinf101Scf00692g16008, Peinf101Scf00692g18022, Peinf101Scf00692g20010, Peinf101Scf00692g21025, Peinf101Scf00692g21026, Peinf101Scf00692t02001, Peinf101Scf00694g00006,
Peinf101Scf00694g01017, Peinf101Scf00694g02007, Peinf101Scf00694g04002, Peinf101Scf00694g10001, Peinf101Scf00697g00013, Peinf101Scf00698g01008, Peinf101Scf00698g02024, Peinf101Scf00698g02036, Peinf101Scf00699g00016, Peinf101Scf00699g01018, Peinf101Scf00699g01032, Peinf101Scf00699g02019, Peinf101Scf00702g08001, Peinf101Scf00702g10001, Peinf101Scf00702g11003, Peinf101Scf00702g13017, Peinf101Scf00706g02008, Peinf101Scf00706g03010, Peinf101Scf00706g04003, Peinf101Scf00706g04017, Peinf101Scf00707g00005, Peinf101Scf00710g02016, Peinf101Scf00710g02018, Peinf101Scf00710g02021, Peinf101Scf00710g03017,
Peinf101Scf00710g03034, Peinf101Scf00713g01024, Peinf101Scf00713g02002, Peinf101Scf00713g03004, Peinf101Scf00713g04006, Peinf101Scf00713g05021, Peinf101Scf00713g08006, Peinf101Scf00713g09017, Peinf101Scf00713g09019, Peinf101Scf00713g09021, Peinf101Scf00713g09022, Peinf101Scf00713g09024, Peinf101Scf00713g10017, Peinf101Scf00713g10019, Peinf101Scf00713g11022, Peinf101Scf00713g12010, Peinf101Scf00713g12011, Peinf101Scf00713g13019, Peinf101Scf00713t11001, Peinf101Scf00714g01002, Peinf101Scf00714g02002, Peinf101Scf00714g02015, Peinf101Scf00714g02016, Peinf101Scf00714g03005, Peinf101Scf00714g03018,
Peinf101Scf00714g04002, Peinf101Scf00714g05008, Peinf101Scf00714g06015, Peinf101Scf00714g06016, Peinf101Scf00714g06020, Peinf101Scf00714g07012, Peinf101Scf00715g00003, Peinf101Scf00716g01014, Peinf101Scf00716g02003, Peinf101Scf00716g03008, Peinf101Scf00716g04007, Peinf101Scf00716g05013, Peinf101Scf00716g06007, Peinf101Scf00716g07026, Peinf101Scf00716g07027, Peinf101Scf00716t07001, Peinf101Scf00717g04028, Peinf101Scf00719g01006, Peinf101Scf00719g01020, Peinf101Scf00719g02004, Peinf101Scf00719g02022, Peinf101Scf00719g03002, Peinf101Scf00719g03004, Peinf101Scf00719g04019, Peinf101Scf00719g06007,
Peinf101Scf00719g07012, Peinf101Scf00721g00011, Peinf101Scf00721g00015, Peinf101Scf00721g00016, Peinf101Scf00723g01013, Peinf101Scf00723g01015, Peinf101Scf00723g03001, Peinf101Scf00723g05009, Peinf101Scf00723g06017, Peinf101Scf00723g06018, Peinf101Scf00723g07001, Peinf101Scf00723g08004, Peinf101Scf00724g00017, Peinf101Scf00724g00020, Peinf101Scf00726g00009, Peinf101Scf00726g00010, Peinf101Scf00726g04025, Peinf101Scf00728g00006, Peinf101Scf00728g00007, Peinf101Scf00728g02003, Peinf101Scf00728g03011, Peinf101Scf00728g04013, Peinf101Scf00728g05034, Peinf101Scf00728g05037, Peinf101Scf00728g05038,
Peinf101Scf00731g00004, Peinf101Scf00731g00014, Peinf101Scf00731g00017, Peinf101Scf00731g00020, Peinf101Scf00731g01006, Peinf101Scf00732g00006, Peinf101Scf00732g00016, Peinf101Scf00732g01019, Peinf101Scf00734g00015, Peinf101Scf00734g00018, Peinf101Scf00734g01009, Peinf101Scf00734g01017, Peinf101Scf00734g03008, Peinf101Scf00734g06005, Peinf101Scf00734g06015, Peinf101Scf00734g10008, Peinf101Scf00734g12019, Peinf101Scf00734g12026, Peinf101Scf00735g01008, Peinf101Scf00735g01009, Peinf101Scf00735g02002, Peinf101Scf00735g03011, Peinf101Scf00735g05013, Peinf101Scf00735g05014, Peinf101Scf00735g08004,
Peinf101Scf00735g10015, Peinf101Scf00736g01006, Peinf101Scf00736g02006, Peinf101Scf00736g02022, Peinf101Scf00736g03012, Peinf101Scf00736g11018, Peinf101Scf00736g15008, Peinf101Scf00736g17005, Peinf101Scf00736g22026, Peinf101Scf00736g22027, Peinf101Scf00736g23016, Peinf101Scf00736g25015, Peinf101Scf00736g27002, Peinf101Scf00736g29005, Peinf101Scf00736g30023, Peinf101Scf00737g00002, Peinf101Scf00737g01014, Peinf101Scf00737g01016, Peinf101Scf00737g03014, Peinf101Scf00737g05013, Peinf101Scf00737g08008, Peinf101Scf00737g08012, Peinf101Scf00737g13010, Peinf101Scf00737g16007, Peinf101Scf00737g18010,
Peinf101Scf00737g19014, Peinf101Scf00737t17001, Peinf101Scf00738g01002, Peinf101Scf00738g01008, Peinf101Scf00738g01009, Peinf101Scf00738g02025, Peinf101Scf00738g02031, Peinf101Scf00738g02035, Peinf101Scf00738g02036, Peinf101Scf00740g11023, Peinf101Scf00740g12010, Peinf101Scf00741g05010, Peinf101Scf00743g00003, Peinf101Scf00743g00021, Peinf101Scf00743g02025, Peinf101Scf00743g03014, Peinf101Scf00743g08001, Peinf101Scf00745g00016, Peinf101Scf00746g01001, Peinf101Scf00746g02015, Peinf101Scf00746g03009, Peinf101Scf00746g06001, Peinf101Scf00747g00018, Peinf101Scf00748g00019, Peinf101Scf00748g00021,
Peinf101Scf00750g00013, Peinf101Scf00750g00016, Peinf101Scf00750g01016, Peinf101Scf00750g01017, Peinf101Scf00750g02025, Peinf101Scf00750g03010, Peinf101Scf00750g05018, Peinf101Scf00750g05019, Peinf101Scf00750g06003, Peinf101Scf00750g06005, Peinf101Scf00750g06033, Peinf101Scf00750g06034, Peinf101Scf00750g06039, Peinf101Scf00752g01008, Peinf101Scf00752g02008, Peinf101Scf00752g04003, Peinf101Scf00753g00003, Peinf101Scf00753g01018, Peinf101Scf00753g02020, Peinf101Scf00753g02023, Peinf101Scf00753g07018, Peinf101Scf00753g07022, Peinf101Scf00753g08002, Peinf101Scf00753g08021, Peinf101Scf00753g11011,
Peinf101Scf00753g11014, Peinf101Scf00753g12006, Peinf101Scf00753g15018, Peinf101Scf00753g16005, Peinf101Scf00753g16019, Peinf101Scf00753g16023, Peinf101Scf00753g18018, Peinf101Scf00753g18019, Peinf101Scf00753g19016, Peinf101Scf00753g19023, Peinf101Scf00754g02013, Peinf101Scf00754g03028, Peinf101Scf00754g03032, Peinf101Scf00755g01010, Peinf101Scf00755g05001, Peinf101Scf00756g00001, Peinf101Scf00756g00002, Peinf101Scf00756g01017, Peinf101Scf00756g01024, Peinf101Scf00756g02020, Peinf101Scf00756g04005, Peinf101Scf00756g04010, Peinf101Scf00756g05009, Peinf101Scf00756g05041, Peinf101Scf00756g05042,
Peinf101Scf00756g05054, Peinf101Scf00757g00009, Peinf101Scf00757g00011, Peinf101Scf00758g00009, Peinf101Scf00758g00010, Peinf101Scf00760g01009, Peinf101Scf00762g01004, Peinf101Scf00762g01016, Peinf101Scf00762g03014, Peinf101Scf00762g09004, Peinf101Scf00762g09018, Peinf101Scf00762g11014, Peinf101Scf00762g12026, Peinf101Scf00762g12031, Peinf101Scf00762g12032, Peinf101Scf00762g12040, Peinf101Scf00762g12044, Peinf101Scf00762g12045, Peinf101Scf00763g01022, Peinf101Scf00763g03003, Peinf101Scf00763g04002, Peinf101Scf00763g04017, Peinf101Scf00763g04019, Peinf101Scf00763g04020, Peinf101Scf00763g05002,
Peinf101Scf00763t04001, Peinf101Scf00765g05012, Peinf101Scf00765g07004, Peinf101Scf00765g07026, Peinf101Scf00765g07031, Peinf101Scf00766g01017, Peinf101Scf00766g02012, Peinf101Scf00766g03007, Peinf101Scf00766g05014, Peinf101Scf00766g06001, Peinf101Scf00766g06014, Peinf101Scf00766g06019, Peinf101Scf00766g10022, Peinf101Scf00768g05010, Peinf101Scf00771g07001, Peinf101Scf00771g07002, Peinf101Scf00771g07003, Peinf101Scf00771g07004, Peinf101Scf00772g02013, Peinf101Scf00772g04012, Peinf101Scf00772g06004, Peinf101Scf00772g08005, Peinf101Scf00773g00012, Peinf101Scf00773g00013, Peinf101Scf00773g00017,
Peinf101Scf00774g02014, Peinf101Scf00774g02017, Peinf101Scf00774g03003, Peinf101Scf00774g07001, Peinf101Scf00774g07022, Peinf101Scf00775g00002, Peinf101Scf00776g00003, Peinf101Scf00776g00005, Peinf101Scf00776g00030, Peinf101Scf00776g00033, Peinf101Scf00777g01016, Peinf101Scf00777g02005, Peinf101Scf00777g02024, Peinf101Scf00777g02031, Peinf101Scf00777g03003, Peinf101Scf00777g03004, Peinf101Scf00777g03005, Peinf101Scf00777g03023, Peinf101Scf00777g03034, Peinf101Scf00777g03038, Peinf101Scf00778g03003, Peinf101Scf00778g07011, Peinf101Scf00778g09010, Peinf101Scf00778g09014, Peinf101Scf00778g09017,
Peinf101Scf00778g10005, Peinf101Scf00778g11005, Peinf101Scf00778g11018, Peinf101Scf00778g12015, Peinf101Scf00778g17004, Peinf101Scf00778g17008, Peinf101Scf00778g17011, Peinf101Scf00778g17016, Peinf101Scf00778g18003, Peinf101Scf00778g19013, Peinf101Scf00778t19001, Peinf101Scf00779g00013, Peinf101Scf00779g00018, Peinf101Scf00780g00006, Peinf101Scf00782g00007, Peinf101Scf00782g01006, Peinf101Scf00782g01035, Peinf101Scf00782g01039, Peinf101Scf00782g02024, Peinf101Scf00782g02031, Peinf101Scf00782g02050, Peinf101Scf00782g02052, Peinf101Scf00782g03012, Peinf101Scf00782g03033, Peinf101Scf00782g03047,
Peinf101Scf00782g04019, Peinf101Scf00782g05001, Peinf101Scf00782g05022, Peinf101Scf00782g05024, Peinf101Scf00782g06013, Peinf101Scf00782g06015, Peinf101Scf00782g07012, Peinf101Scf00782g07016, Peinf101Scf00782g07018, Peinf101Scf00782g07019, Peinf101Scf00782g08025, Peinf101Scf00782g09016, Peinf101Scf00782g09017, Peinf101Scf00782g10017, Peinf101Scf00782g10028, Peinf101Scf00782g10033, Peinf101Scf00782g11004, Peinf101Scf00782g11007, Peinf101Scf00782g12031, Peinf101Scf00782g13019, Peinf101Scf00782g13024, Peinf101Scf00782g14004, Peinf101Scf00782g14007, Peinf101Scf00782g15023, Peinf101Scf00782g16003,
Peinf101Scf00782g16029, Peinf101Scf00782g17020, Peinf101Scf00782g17029, Peinf101Scf00782g17041, Peinf101Scf00782g18006, Peinf101Scf00782g18019, Peinf101Scf00782g18021, Peinf101Scf00782g19029, Peinf101Scf00782g19032, Peinf101Scf00782t19002, Peinf101Scf00784g00014, Peinf101Scf00784g00030, Peinf101Scf00784g00041, Peinf101Scf00784g02013, Peinf101Scf00784g02018, Peinf101Scf00784g05001, Peinf101Scf00784g05003, Peinf101Scf00784g06015, Peinf101Scf00787g01010, Peinf101Scf00787g02009, Peinf101Scf00787g02018, Peinf101Scf00787g02034, Peinf101Scf00787g02038, Peinf101Scf00789g00016, Peinf101Scf00789g01003,
Peinf101Scf00789g03002, Peinf101Scf00789g05017, Peinf101Scf00789g06010, Peinf101Scf00789g08020, Peinf101Scf00791g00037, Peinf101Scf00791g01030, Peinf101Scf00791g02026, Peinf101Scf00791g02027, Peinf101Scf00791g02028, Peinf101Scf00791g03022, Peinf101Scf00791g03023, Peinf101Scf00791g04015, Peinf101Scf00791g05009, Peinf101Scf00791g05031, Peinf101Scf00791g05035, Peinf101Scf00791g06001, Peinf101Scf00791g06004, Peinf101Scf00791g07004, Peinf101Scf00791g07019, Peinf101Scf00791g09027, Peinf101Scf00791g09030, Peinf101Scf00791g10005, Peinf101Scf00791g10026, Peinf101Scf00791g10028, Peinf101Scf00791g10046,
Peinf101Scf00791g11005, Peinf101Scf00791g11025, Peinf101Scf00791g11026, Peinf101Scf00791g11032, Peinf101Scf00791g12013, Peinf101Scf00791g12019, Peinf101Scf00791g13005, Peinf101Scf00791g13037, Peinf101Scf00791g13044, Peinf101Scf00791g13046, Peinf101Scf00791g13048, Peinf101Scf00791g13051, Peinf101Scf00792g00015, Peinf101Scf00792g01011, Peinf101Scf00792g02015, Peinf101Scf00792g02018, Peinf101Scf00792g02019, Peinf101Scf00792g02020, Peinf101Scf00792g03002, Peinf101Scf00792g04007, Peinf101Scf00792g06029, Peinf101Scf00792g06030, Peinf101Scf00792g06032, Peinf101Scf00793g00014, Peinf101Scf00793g01017,
Peinf101Scf00793g03018, Peinf101Scf00793g03019, Peinf101Scf00793g04003, Peinf101Scf00793g04006, Peinf101Scf00793g04023, Peinf101Scf00793g04029, Peinf101Scf00793g05014, Peinf101Scf00793g05021, Peinf101Scf00793g06020, Peinf101Scf00793g08017, Peinf101Scf00793g08018, Peinf101Scf00793g09014, Peinf101Scf00793g09015, Peinf101Scf00793g10001, Peinf101Scf00793g11002, Peinf101Scf00793g11005, Peinf101Scf00793g11025, Peinf101Scf00793g11028, Peinf101Scf00793g13013, Peinf101Scf00793g14031, Peinf101Scf00793g14036, Peinf101Scf00793g14040, Peinf101Scf00793g14042, Peinf101Scf00793t14001, Peinf101Scf00796g01031,
Peinf101Scf00796g01032, Peinf101Scf00796g01042, Peinf101Scf00796t01001, Peinf101Scf00796t03001, Peinf101Scf00797g01010, Peinf101Scf00797g02006, Peinf101Scf00797g05009, Peinf101Scf00797g07003, Peinf101Scf00797g11013, Peinf101Scf00797g11016, Peinf101Scf00797g11017, Peinf101Scf00797g18007, Peinf101Scf00801g01020, Peinf101Scf00803g00023, Peinf101Scf00805g01012, Peinf101Scf00805g01021, Peinf101Scf00805g01027, Peinf101Scf00805g03005, Peinf101Scf00805g07001, Peinf101Scf00805g08005, Peinf101Scf00806g00001, Peinf101Scf00808g00044, Peinf101Scf00809g00018, Peinf101Scf00809g01016, Peinf101Scf00809g02019,
Peinf101Scf00809g03018, Peinf101Scf00809g05021, Peinf101Scf00809g05030, Peinf101Scf00809g05032, Peinf101Scf00809g05034, Peinf101Scf00810g01017, Peinf101Scf00811g00011, Peinf101Scf00811g00052, Peinf101Scf00812g00006, Peinf101Scf00813g00006, Peinf101Scf00813g00007, Peinf101Scf00813g01019, Peinf101Scf00813g02017, Peinf101Scf00813g02019, Peinf101Scf00814g00006, Peinf101Scf00814g00007, Peinf101Scf00814g01005, Peinf101Scf00815g02001, Peinf101Scf00815g06001, Peinf101Scf00815g08012, Peinf101Scf00815g13007, Peinf101Scf00815g15017, Peinf101Scf00815g20004, Peinf101Scf00816g00014, Peinf101Scf00816g01008,
Peinf101Scf00816g02004, Peinf101Scf00816g03020, Peinf101Scf00816g03022, Peinf101Scf00816g06004, Peinf101Scf00816g08002, Peinf101Scf00816g08011, Peinf101Scf00820g00019, Peinf101Scf00820g00034, Peinf101Scf00820g01009, Peinf101Scf00820g01029, Peinf101Scf00820g01030, Peinf101Scf00820g01032, Peinf101Scf00821g01008, Peinf101Scf00821g02023, Peinf101Scf00821g02028, Peinf101Scf00822g00007, Peinf101Scf00822g00017, Peinf101Scf00822g00018, Peinf101Scf00822g01003, Peinf101Scf00822g01012, Peinf101Scf00822g04009, Peinf101Scf00823g01018, Peinf101Scf00823g02008, Peinf101Scf00823g03002, Peinf101Scf00823g05004,
Peinf101Scf00823g06016, Peinf101Scf00823g07007, Peinf101Scf00823g13007, Peinf101Scf00823g14006, Peinf101Scf00823g14013, Peinf101Scf00823g14015, Peinf101Scf00824g01007, Peinf101Scf00824g02020, Peinf101Scf00824g02026, Peinf101Scf00824g02030, Peinf101Scf00824g06002, Peinf101Scf00824g06010, Peinf101Scf00827g00007, Peinf101Scf00827g00008, Peinf101Scf00829g00019, Peinf101Scf00829g00021, Peinf101Scf00829t00001, Peinf101Scf00830g00009, Peinf101Scf00830g00010, Peinf101Scf00830g04016, Peinf101Scf00831g00003, Peinf101Scf00832g01025, Peinf101Scf00832g03002, Peinf101Scf00832g04005, Peinf101Scf00832g04016,
Peinf101Scf00832g05001, Peinf101Scf00832g06001, Peinf101Scf00832g09035, Peinf101Scf00832g09039, Peinf101Scf00833g01019, Peinf101Scf00833g01020, Peinf101Scf00833g01024, Peinf101Scf00834g01010, Peinf101Scf00834g01011, Peinf101Scf00835g00013, Peinf101Scf00835g01001, Peinf101Scf00835g01019, Peinf101Scf00835g01021, Peinf101Scf00835g01027, Peinf101Scf00835g02003, Peinf101Scf00835g02004, Peinf101Scf00835g02011, Peinf101Scf00835g04008, Peinf101Scf00835g05020, Peinf101Scf00835g05021, Peinf101Scf00835g06019, Peinf101Scf00835g06020, Peinf101Scf00835g06023, Peinf101Scf00835g07013, Peinf101Scf00835g08001,
Peinf101Scf00835g09002, Peinf101Scf00835g09005, Peinf101Scf00835g09025, Peinf101Scf00835g10022, Peinf101Scf00835g10023, Peinf101Scf00835g11033, Peinf101Scf00835g11035, Peinf101Scf00837g05008, Peinf101Scf00837g08016, Peinf101Scf00837g09005, Peinf101Scf00837g12018, Peinf101Scf00837g12020, Peinf101Scf00837g13020, Peinf101Scf00837t13001, Peinf101Scf00838g00006, Peinf101Scf00838g06013, Peinf101Scf00839g02006, Peinf101Scf00839g02008, Peinf101Scf00840g00013, Peinf101Scf00841g00004, Peinf101Scf00845g01003, Peinf101Scf00845g01012, Peinf101Scf00845g02015, Peinf101Scf00846g00022, Peinf101Scf00846g00024,
Peinf101Scf00848g05003, Peinf101Scf00848g05016, Peinf101Scf00848g05017, Peinf101Scf00848g07011, Peinf101Scf00848g11003, Peinf101Scf00848g14009, Peinf101Scf00848g15010, Peinf101Scf00850g04014, Peinf101Scf00850g05029, Peinf101Scf00850t04001, Peinf101Scf00851g00019, Peinf101Scf00851g02013, Peinf101Scf00851g02015, Peinf101Scf00851g04016, Peinf101Scf00852g00010, Peinf101Scf00854g00015, Peinf101Scf00855g00020, Peinf101Scf00857g00010, Peinf101Scf00857g01002, Peinf101Scf00857g02022, Peinf101Scf00857g02028, Peinf101Scf00857g03010, Peinf101Scf00857g04021, Peinf101Scf00857g05002, Peinf101Scf00857g05008,
Peinf101Scf00857g07013, Peinf101Scf00857g09019, Peinf101Scf00861g00004, Peinf101Scf00861g03022, Peinf101Scf00864g00006, Peinf101Scf00864g01008, Peinf101Scf00864g03006, Peinf101Scf00864g03011, Peinf101Scf00864g04004, Peinf101Scf00866g00017, Peinf101Scf00866g01003, Peinf101Scf00866g01021, Peinf101Scf00866g01022, Peinf101Scf00867g03007, Peinf101Scf00867g03015, Peinf101Scf00870g00030, Peinf101Scf00870g01016, Peinf101Scf00871g00002, Peinf101Scf00871g00012, Peinf101Scf00871g02012, Peinf101Scf00871g04004, Peinf101Scf00871g04012, Peinf101Scf00871g05014, Peinf101Scf00871g06005, Peinf101Scf00871g07007,
Peinf101Scf00871g07018, Peinf101Scf00871g07026, Peinf101Scf00871g08013, Peinf101Scf00871g09016, Peinf101Scf00871g09017, Peinf101Scf00872g00012, Peinf101Scf00872g01009, Peinf101Scf00872g01013, Peinf101Scf00872g02014, Peinf101Scf00872g02015, Peinf101Scf00872g05014, Peinf101Scf00872g05016, Peinf101Scf00872g06013, Peinf101Scf00872g07003, Peinf101Scf00872g07009, Peinf101Scf00872g08022, Peinf101Scf00872g08023, Peinf101Scf00872g08024, Peinf101Scf00872g10020, Peinf101Scf00872g10023, Peinf101Scf00872g10024, Peinf101Scf00872g13015, Peinf101Scf00872g15036, Peinf101Scf00872g15055, Peinf101Scf00872t12001,
Peinf101Scf00873g00003, Peinf101Scf00876g06006, Peinf101Scf00876g06025, Peinf101Scf00876g06029, Peinf101Scf00876g09018, Peinf101Scf00876g09022, Peinf101Scf00876g15001, Peinf101Scf00876g15017, Peinf101Scf00876g17001, Peinf101Scf00877g03017, Peinf101Scf00878g00005, Peinf101Scf00879g00005, Peinf101Scf00879g02010, Peinf101Scf00879g03015, Peinf101Scf00879g04004, Peinf101Scf00879g05009, Peinf101Scf00879g05011, Peinf101Scf00879g07010, Peinf101Scf00879g08001, Peinf101Scf00879g08020, Peinf101Scf00879g08023, Peinf101Scf00879g11012, Peinf101Scf00879g12010, Peinf101Scf00879g14004, Peinf101Scf00879g14021,
Peinf101Scf00879g14023, Peinf101Scf00879g14024, Peinf101Scf00879g22002, Peinf101Scf00882g01016, Peinf101Scf00883g00007, Peinf101Scf00883g01018, Peinf101Scf00883g04012, Peinf101Scf00883g07011, Peinf101Scf00883g07015, Peinf101Scf00883g13004, Peinf101Scf00883g16012, Peinf101Scf00887g01034, Peinf101Scf00887g03015, Peinf101Scf00887g03017, Peinf101Scf00887g03018, Peinf101Scf00887g04005, Peinf101Scf00887g04015, Peinf101Scf00887g04016, Peinf101Scf00887g05026, Peinf101Scf00887g05029, Peinf101Scf00887g05031, Peinf101Scf00887g05037, Peinf101Scf00888g04004, Peinf101Scf00888g06005, Peinf101Scf00888g06023,
Peinf101Scf00888g06035, Peinf101Scf00889g00013, Peinf101Scf00889g00020, Peinf101Scf00889g01028, Peinf101Scf00889g01041, Peinf101Scf00889g01044, Peinf101Scf00889g01047, Peinf101Scf00889g01051, Peinf101Scf00889g02026, Peinf101Scf00889g02030, Peinf101Scf00889g02038, Peinf101Scf00889g03035, Peinf101Scf00889g03041, Peinf101Scf00889g05015, Peinf101Scf00889g06004, Peinf101Scf00889g07005, Peinf101Scf00889g07007, Peinf101Scf00889g07043, Peinf101Scf00889g08005, Peinf101Scf00889g08013, Peinf101Scf00889g08031, Peinf101Scf00889g08036, Peinf101Scf00889g08041, Peinf101Scf00889g09017, Peinf101Scf00889g09019
